# ORUFI03G41710 targets

Organism: Oryza rufipogon
Source: PlantRegMap
Method: promoter scan with the factor's binding motif, no further support

Genes with the motif in their promoter (132):
EPlORUG00000000402 EPlORUG00000001451 EPlORUG00000001574 EPlORUG00000002920 EPlORUG00000003163 EPlORUG00000003197 ORUFI01G04870 ORUFI01G07220 ORUFI01G08310 ORUFI01G08640 ORUFI01G22880 ORUFI01G25840 ORUFI01G27270 ORUFI01G28150 ORUFI01G28260 ORUFI01G30850 ORUFI01G32580 ORUFI01G34250 ORUFI01G35910 ORUFI01G39050 ORUFI01G43530 ORUFI02G02180 ORUFI02G04320 ORUFI02G04590 ORUFI02G05420
ORUFI02G06760 ORUFI02G14300 ORUFI02G18990 ORUFI02G24490 ORUFI02G24550 ORUFI02G25880 ORUFI02G26850 ORUFI02G28380 ORUFI02G30440 ORUFI02G34490 ORUFI02G37270 ORUFI02G39180 ORUFI03G04120 ORUFI03G11920 ORUFI03G16300 ORUFI03G17770 ORUFI03G17780 ORUFI03G17950 ORUFI03G19320 ORUFI03G21630 ORUFI03G28990 ORUFI03G29740 ORUFI03G30650 ORUFI03G31920 ORUFI03G33920
ORUFI03G36940 ORUFI03G37230 ORUFI03G37670 ORUFI03G38110 ORUFI03G38300 ORUFI03G38370 ORUFI03G38950 ORUFI03G39440 ORUFI03G42450 ORUFI04G01400 ORUFI04G02540 ORUFI04G02900 ORUFI04G05520 ORUFI04G07870 ORUFI04G10950 ORUFI04G12780 ORUFI04G16270 ORUFI04G18250 ORUFI04G22440 ORUFI04G22530 ORUFI04G27560 ORUFI04G29580 ORUFI04G29790 ORUFI04G29960 ORUFI05G00870
ORUFI05G15440 ORUFI05G16640 ORUFI05G17790 ORUFI05G24800 ORUFI05G27800 ORUFI06G09890 ORUFI06G09980 ORUFI06G14870 ORUFI06G17830 ORUFI06G18670 ORUFI06G19770 ORUFI06G25790 ORUFI07G11370 ORUFI07G13340 ORUFI07G14900 ORUFI07G20220 ORUFI07G26860 ORUFI07G28290 ORUFI08G01050 ORUFI08G01690 ORUFI08G12430 ORUFI08G12930 ORUFI08G16930 ORUFI08G19720 ORUFI08G19730
ORUFI08G20110 ORUFI08G20880 ORUFI08G23150 ORUFI08G23740 ORUFI09G06370 ORUFI09G06640 ORUFI09G11780 ORUFI09G12800 ORUFI09G14360 ORUFI09G17540 ORUFI09G18020 ORUFI09G20340 ORUFI10G00440 ORUFI10G00480 ORUFI10G00950 ORUFI10G01510 ORUFI10G02860 ORUFI10G05130 ORUFI10G09330 ORUFI10G11870 ORUFI10G16360 ORUFI11G14710 ORUFI11G14990 ORUFI11G15180 ORUFI11G19500
ORUFI12G03110 ORUFI12G03350 ORUFI12G05250 ORUFI12G05830 ORUFI12G16550 ORUFI12G18570 ORUFI12G21070
